Target: Adora3
Organism: Rattus norvegicus (translated from human by orthology)
Identifier: P28647
Protein name: Adenosine receptor A3

Regulation collected from pathway and interaction resources:
1. Ado acts on Adora3 [Cellinker; PMID 23994158]
2. Signalling regulators without a cited paper, each acts on Adora3: Entpd1 [CellPhoneDB]
3. A0A0G2JSI8 regulates transcription of Adora3 [HTRIdb; PMID 20610535]
4. E2f4 regulates transcription of Adora3 [HTRIdb; PMID 17531812]
5. Foxp3 regulates transcription of Adora3 [HTRIdb; PMID 20554955]
6. Nfkb1 induces transcription of Adora3 [TRRUST, DoRothEA confidence D; PMID 17216675]
7. Rela induces transcription of Adora3 [TRRUST, DoRothEA confidence D; PMID 17216675]